Organism: Oryza brachyantha
Source: MapMan bin assignment (PLAZA 5.0)

Genes assigned to this bin (8):
OB05G25900, LOC102718142, LOC102704710, OB01G30550, LOC102711553, OB05G25730, OB05G25920, LOC102722667

MapMan bin: Chromatin organisation > post-translational histone modification > histone deacetylation > HD1 histone deacetylase family > class-I histone deacetylase activities > histone deacetylase (HDA8)
Identifier: 12.3.2.1.1.3
Parent bin: Chromatin organisation > post-translational histone modification > histone deacetylation > HD1 histone deacetylase family > class-I histone deacetylase activities
